Cellular respiration > glycolysis > cytosolic glycolysis > triose-phosphate isomerase
Glycine max, MapMan bin assignment (MapMan store resource 533)

Identifier: 2.1.1.3
Parent bin: Cellular respiration > glycolysis > cytosolic glycolysis

Genes assigned to this bin (2):
- LOC547761 (triosephosphate isomerase)
- LOC100796274 (putative triosephosphate isomerase)
